Organism: Homo sapiens

Components:
- BLTP3B (Bridge-like lipid transfer protein family member 3B, UniProt A0JNW5)
- ZAR1L (Protein ZAR1-like, UniProt A6NP61)
- ATMIN (ATM interactor, UniProt O43313)
- STRN (Striatin, UniProt O43815)
- HMMR (Hyaluronan mediated motility receptor, UniProt O75330)
- DNAL4 (Dynein axonemal light chain 4, UniProt O96015)
- AKAP5 (A-kinase anchor protein 5, UniProt P24588)
- NOS1 (Nitric oxide synthase 1, UniProt P29475)
- PRKX (cAMP-dependent protein kinase catalytic subunit PRKX, UniProt P51817)
- DYNLL1 (Dynein light chain 1, cytoplasmic, UniProt P63167)
- STRN3 (Striatin-3, UniProt Q13033)
- DYNC1I2 (Cytoplasmic dynein 1 intermediate chain 2, UniProt Q13409)
- AMOT (Angiomotin, UniProt Q4VCS5)
- STRIP1 (Striatin-interacting protein 1, UniProt Q5VSL9)
- KANK2 (KN motif and ankyrin repeat domain-containing protein 2, UniProt Q63ZY3)
- KANK3 (KN motif and ankyrin repeat domain-containing protein 3, UniProt Q6NY19)
- FAM117B (Protein FAM117B, UniProt Q6P1L5)
- N4BP2 (NEDD4-binding protein 2, UniProt Q86UW6)
- GLCCI1 (Glucocorticoid-induced transcript 1 protein, UniProt Q86VQ1)
- AMOTL1 (Angiomotin-like protein 1, UniProt Q8IY63)
- CTTNBP2 (Cortactin-binding protein 2, UniProt Q8WZ74)
- SECISBP2L (Selenocysteine insertion sequence-binding protein 2-like, UniProt Q93073)
- AKAP9 (A-kinase anchor protein 9, UniProt Q99996)
- BACH2 (Transcription regulator protein BACH2, UniProt Q9BYV9)
- CCSER2 (Serine-rich coiled-coil domain-containing protein 2, UniProt Q9H7U1)
- MAGEE1 (Melanoma-associated antigen E1, UniProt Q9HCI5)
- KCNQ5 (Potassium voltage-gated channel subfamily KQT member 5, UniProt Q9NR82)
- STRN4 (Striatin-4, UniProt Q9NRL3)
- RCOR3 (REST corepressor 3, UniProt Q9P2K3)
- TLK1 (Serine/threonine-protein kinase tousled-like 1, UniProt Q9UKI8)
- TAOK2 (Serine/threonine-protein kinase TAO2, UniProt Q9UL54)
- CIZ1 (Cip1-interacting zinc finger protein, UniProt Q9ULV3)
- MAFF (Transcription factor MafF, UniProt Q9ULX9)
- PDZRN3 (E3 ubiquitin-protein ligase PDZRN3, UniProt Q9UPQ7)
- STK24 (Serine/threonine-protein kinase 24, UniProt Q9Y6E0)
- DYNC1LI1 (Cytoplasmic dynein 1 light intermediate chain 1, UniProt Q9Y6G9)

Evidence: machine learning method evidence used in automatic assertion (ECO:0008004)

Complex: Predicted complex AKAP5-AKAP9-AMOT-AMOTL1 and others
Complex Portal accession: CPX-26228